Spdye4a
Organism: Mus musculus (translated from human by orthology)
Evidence: text mining, prediction, high-throughput screens or automatic expansion of pathway diagrams; not curated as such by hand
Identifier: A0A0G2JEI8

Text-mined or predicted regulation:
Transcription factors without a cited paper, each regulates transcription of Spdye4a: Ctcf, Foxa1 [PAZAR, DoRothEA confidence D]